D-ribose degradation in Aerococcus sanguinicola

Class: Carbohydrate metabolism. Proteins placed by automatic annotation (unreviewed entries).

Sub-pathway: D-ribose 5-phosphate from beta-D-ribopyranose
Step 2 of 2: ribokinase (EC 2.7.1.15). Genes: rbsK (AWM72_05655, A0A0X8FBV6)
  D-ribose + ATP = D-ribose 5-phosphate + ADP + H(+) [RHEA:13697]
